One subsystem of EMBL GEMs Bacillus cellulosilyticus DSM 2522, a genome-scale metabolic model of Bacillus cellulosilyticus DSM 2522: 3 reactions and 1 gene.
The model file names no subsystems; reactions are grouped by the subsystem or pathway that their identifiers have in BiGG, VMH, KEGG or MetaCyc, so a group may be only a fragment of its pathway.

reaction | equation | compartment | EC | gene rule | PMID
Mannase | H2O + Mannotetraose → D-Mannose + Mannotriose (beta-1,4) | cytosol | - | WP_013486909.1 | -
Mannase | H2O + Mannotriose (beta-1,4) → D-Mannose + Mannobiose (beta-1,4) | cytosol | - | WP_013486909.1 | -
Mannase | H2O + Mannobiose (beta-1,4) → 2 D-Mannose | cytosol | - | WP_013486909.1 | -

Subsystem: Mannan Metabolism